Pathway: Ribosome - Methylorubrum zatmanii
KEGG pathway mza03010
Organism: Methylorubrum zatmanii (Prokaryotes > Bacteria > Alphaproteobacteria > Methylorubrum)
Genes are placed on KEGG's reference pathway by orthology. The organism may not use every step.
Class: Genetic Information Processing > Translation

## Genes
- B2G69_09685: 16S ribosomal RNA [K01977]
- B2G69_11040: 16S ribosomal RNA [K01977]
- B2G69_12050: 16S ribosomal RNA [K01977]
- B2G69_14355: 16S ribosomal RNA [K01977]
- B2G69_14465: 16S ribosomal RNA [K01977]
- B2G69_09670: 23S ribosomal RNA [K01980]
- B2G69_11025: 23S ribosomal RNA [K01980]
- B2G69_12035: 23S ribosomal RNA [K01980]
- B2G69_14340: 23S ribosomal RNA [K01980]
- B2G69_14450: 23S ribosomal RNA [K01980]
- rrf (B2G69_09665): 5S ribosomal RNA [K01985]
- rrf (B2G69_11020): 5S ribosomal RNA [K01985]
- rrf (B2G69_12030): 5S ribosomal RNA [K01985]
- rrf (B2G69_14335): 5S ribosomal RNA [K01985]
- rrf (B2G69_14445): 5S ribosomal RNA [K01985]
- B2G69_08280: 30S ribosomal protein S1 [K02945]
- B2G69_17820: 30S ribosomal protein S2 [K02967]
- B2G69_18455: 30S ribosomal protein S3 [K02982]
- B2G69_05670: 30S ribosomal protein S4 [K02986]
- B2G69_18535: 30S ribosomal protein S5 [K02988]
- B2G69_01605: 30S ribosomal protein S6 [K02990]
- B2G69_18405: 30S ribosomal protein S7 [K02992]
- B2G69_18550: 30S ribosomal protein S8 [K02994]
- B2G69_20535: 30S ribosomal protein S9 [K02996]
- B2G69_18420: 30S ribosomal protein S10 [K02946]
- B2G69_18505: 30S ribosomal protein S11 [K02948]
- B2G69_18400: 30S ribosomal protein S12 [K02950]
- B2G69_18510: 30S ribosomal protein S13 [K02952]
- B2G69_18555: 30S ribosomal protein S14 [K02954]
- B2G69_02045: 30S ribosomal protein S15 [K02956]
- B2G69_10030: 30S ribosomal protein S16 [K02959]
- B2G69_18470: 30S ribosomal protein S17 [K02961]
- B2G69_01600: 30S ribosomal protein S18 [K02963]
- B2G69_18445: 30S ribosomal protein S19 [K02965]
- B2G69_06755: 30S ribosomal protein S20 [K02968]
- B2G69_00695: 30S ribosomal protein S21 [K02970]
- B2G69_01905: 50S ribosomal protein L1 [K02863]
- B2G69_18440: 50S ribosomal protein L2 [K02886]
- B2G69_18425: 50S ribosomal protein L3 [K02906]
- B2G69_18430: 50S ribosomal protein L4 [K02926]
- B2G69_18560: 50S ribosomal protein L5 [K02931]
- B2G69_18545: 50S ribosomal protein L6 [K02933]
- B2G69_01590: 50S ribosomal protein L9 [K02939]
- B2G69_01980: 50S ribosomal protein L10 [K02864]
- B2G69_01900: 50S ribosomal protein L11 [K02867]
- B2G69_01985: 50S ribosomal protein L7/L12 [K02935]
- B2G69_20530: 50S ribosomal protein L13 [K02871]
- B2G69_18570: 50S ribosomal protein L14 [K02874]
- B2G69_18525: 50S ribosomal protein L15 [K02876]
- B2G69_18460: 50S ribosomal protein L16 [K02878]
- B2G69_18490: 50S ribosomal protein L17 [K02879]
- B2G69_18540: 50S ribosomal protein L18 [K02881]
- B2G69_05650: 50S ribosomal protein L19 [K02884]
- B2G69_15800: 50S ribosomal protein L20 [K02887]
- B2G69_04045: 50S ribosomal protein L21 [K02888]
- B2G69_18450: 50S ribosomal protein L22 [K02890]
- B2G69_18435: 50S ribosomal protein L23 [K02892]
- B2G69_18565: 50S ribosomal protein L24 [K02895]
- B2G69_19810: 50S ribosomal protein L25/general stress protein Ctc [K02897]
- B2G69_04040: 50S ribosomal protein L27 [K02899]
- B2G69_22455: 50S ribosomal protein L28 [K02902]
- B2G69_18465: 50S ribosomal protein L29 [K02904]
- B2G69_18530: 50S ribosomal protein L30 [K02907]
- B2G69_19385: 50S ribosomal protein L31 [K02909]
- B2G69_24885: 50S ribosomal protein L32 [K02911]
- B2G69_16520: 50S ribosomal protein L33 [K02913]
- B2G69_19375: 50S ribosomal protein L34 [K02914]
- B2G69_15795: 50S ribosomal protein L35 [K02916]
- B2G69_21245: 50S ribosomal protein L36 [K02919]
